Pathway: Fructose and mannose metabolism - Lactococcus garvieae Lg2
KEGG pathway lgv00051
Organism: Lactococcus garvieae Lg2 (Prokaryotes > Bacteria > Bacilli > Lactococcus)
Derived from the reference map by orthology, which does not show that the pathway is active here.
Class: Metabolism > Carbohydrate metabolism

Reactions:
* D-Fructose 6-phosphate <=> D-Mannose 6-phosphate. D-Mannose 6-phosphate <=> D-Fructose 6-phosphate (R00772, EC 5.3.1.8). Catalysed by mannose-6-phosphate isomerase: LCGL_0690.
* D-Fructose 6-phosphate => D-Fructose 1,6-bisphosphate. ATP + D-Fructose 6-phosphate <=> ADP + D-Fructose 1,6-bisphosphate (R00756, EC 2.7.1.11). Catalysed by 6-phosphofructokinase 1: LCGL_1337.
* D-Fructose 1,6-bisphosphate => D-Fructose 6-phosphate. D-Fructose 1,6-bisphosphate + H2O <=> D-Fructose 6-phosphate + Orthophosphate (R00762, EC 3.1.3.11). Catalysed by fructose-1,6-bisphosphatase III: LCGL_1494.
* D-Fructose 1,6-bisphosphate <=> D-Glyceraldehyde 3-phosphate. D-Fructose 1,6-bisphosphate <=> Glycerone phosphate + D-Glyceraldehyde 3-phosphate (R01068, EC 4.1.2.13). Catalysed by fructose-bisphosphate aldolase, class II: LCGL_1483, LCGL_1673.
* D-Glyceraldehyde 3-phosphate <=> Glycerone phosphate (R01015, EC 5.3.1.1). Catalysed by triosephosphate isomerase (TIM): LCGL_1303.
* D-Fructose 1-phosphate <=> Glycerone phosphate + D-Glyceraldehyde (R02568, EC 4.1.2.13). Catalysed by fructose-bisphosphate aldolase, class II: LCGL_1483, LCGL_1673.
* D-Fructose 1-phosphate => D-Fructose 1,6-bisphosphate. ATP + D-Fructose 1-phosphate <=> ADP + D-Fructose 1,6-bisphosphate (R13203, EC 2.7.1.56). Catalysed by 1-phosphofructokinase: LCGL_0425.
* D-Fructose => D-Fructose 1-phosphate. Protein N(pi)-phospho-L-histidine + D-Fructose <=> Protein histidine + D-Fructose 1-phosphate (R03232, EC 2.7.1.202). Catalysed by fructose PTS system EIIA component: LCGL_0813; fructose PTS system EIIBC or EIIC component: LCGL_0426, LCGL_0591, LCGL_0812.
* D-Mannose => D-Mannose 6-phosphate. Protein N(pi)-phospho-L-histidine + D-Mannose <=> Protein histidine + D-Mannose 6-phosphate (R02630, EC 2.7.1.191). Catalysed by mannose PTS system EIIAB component: LCGL_0505; mannose PTS system EIIC component: LCGL_0504; mannose PTS system EIID component: LCGL_0503.
* D-Mannitol 1-phosphate <=> D-Fructose 6-phosphate. D-Mannitol 1-phosphate + NAD+ <=> D-Fructose 6-phosphate + NADH + H+ (R00758, EC 1.1.1.17). Catalysed by mannitol-1-phosphate 5-dehydrogenase: LCGL_0858.
* Mannitol => D-Mannitol 1-phosphate. Protein N(pi)-phospho-L-histidine + Mannitol <=> Protein histidine + D-Mannitol 1-phosphate (R02704, EC 2.7.1.197). Catalysed by mannitol PTS system EIIA component: LCGL_0857; mannitol PTS system EIICBA or EIICB component: LCGL_0855.
